MapMan bin: Chromatin organisation > post-translational histone modification > histone acetylation > NuA4 histone acetyltransferase complex > assembly platform
Species: Daucus carota
Database: MapMan bin assignment (PLAZA 5.0)
Identifier: 12.3.1.1.2
Parent bin: Chromatin organisation > post-translational histone modification > histone acetylation > NuA4 histone acetyltransferase complex
Child terms with annotated genes: Chromatin organisation > post-translational histone modification > histone acetylation > NuA4 histone acetyltransferase complex > assembly platform > platform component EAF1 (4); Chromatin organisation > post-translational histone modification > histone acetylation > NuA4 histone acetyltransferase complex > assembly platform > assembly platform component TRA1 (1)

Chromatin organisation > post-translational histone modification > histone acetylation > NuA4 histone acetyltransferase complex > assembly platform > platform component EAF1 (4):
DCAR_012651, DCAR_000525, DCAR_012652, DCAR_018575

Chromatin organisation > post-translational histone modification > histone acetylation > NuA4 histone acetyltransferase complex > assembly platform > assembly platform component TRA1 (1):
DCAR_025997
